L-lysine biosynthesis via DAP pathway in Rhodoblastus acidophilus

Class: Amino-acid biosynthesis. Proteins placed by automatic annotation (unreviewed entries).

Sub-pathway: (S)-tetrahydrodipicolinate from L-aspartate
Step 1 of 4: aspartate kinase (EC 2.7.2.4). Genes: SAMN06265338_105169 (A0A212RM29)
  L-aspartate + ATP = 4-phospho-L-aspartate + ADP [RHEA:23776]
Step 2 of 4: aspartate-semialdehyde dehydrogenase (EC 1.2.1.11). Genes: asd (SAMN06265338_102552, A0A212R4K1)
  L-aspartate 4-semialdehyde + phosphate + NADP(+) = 4-phospho-L-aspartate + NADPH + H(+) [RHEA:24284]
Step 3 of 4: 4-hydroxy-tetrahydrodipicolinate synthase (EC 4.3.3.7). Genes: dapA (SAMN06265338_104290, A0A212RID5)
  L-aspartate 4-semialdehyde + pyruvate = (2S,4S)-4-hydroxy-2,3,4,5-tetrahydrodipicolinate + H2O + H(+) [RHEA:34171]
Step 4 of 4: 4-hydroxy-tetrahydrodipicolinate reductase (EC 1.17.1.8). Genes: dapB (SAMN06265338_102332, A0A212R1G0)
  (S)-2,3,4,5-tetrahydrodipicolinate + NAD(+) + H2O = (2S,4S)-4-hydroxy-2,3,4,5-tetrahydrodipicolinate + NADH + H(+) [RHEA:35323]
  (S)-2,3,4,5-tetrahydrodipicolinate + NADP(+) + H2O = (2S,4S)-4-hydroxy-2,3,4,5-tetrahydrodipicolinate + NADPH + H(+) [RHEA:35331]

Sub-pathway: LL-2,6-diaminopimelate from (S)-tetrahydrodipicolinate (succinylase route)
Step 1 of 3: 2,3,4,5-tetrahydropyridine-2,6-dicarboxylate N-succinyltransferase (EC 2.3.1.117). Genes: dapD (SAMN06265338_102112, A0A212QYX9)
  (S)-2,3,4,5-tetrahydrodipicolinate + succinyl-CoA + H2O = (S)-2-succinylamino-6-oxoheptanedioate + CoA [RHEA:17325]
Step 3 of 3: succinyl-diaminopimelate desuccinylase (EC 3.5.1.18). Genes: dapE (SAMN06265338_102111, A0A212QYT4)
  N-succinyl-(2S,6S)-2,6-diaminopimelate + H2O = (2S,6S)-2,6-diaminopimelate + succinate [RHEA:22608]

Sub-pathway: DL-2,6-diaminopimelate from LL-2,6-diaminopimelate
Step 1 of 1: diaminopimelate epimerase (EC 5.1.1.7). Genes: dapF (SAMN06265338_105150, A0A212RLV1)
  (2S,6S)-2,6-diaminopimelate = meso-2,6-diaminopimelate [RHEA:15393]

Sub-pathway: L-lysine from DL-2,6-diaminopimelate
Step 1 of 1: diaminopimelate decarboxylase (EC 4.1.1.20). Genes: lysA (SAMN06265338_10235, A0A212QXX8)
  meso-2,6-diaminopimelate + H(+) = L-lysine + CO2 [RHEA:15101]
